Organism: Marchantia polymorpha
Source: MapMan bin assignment (MapMan store resource 538)

Genes assigned to this bin (1):
- mapoly0066s0018

MapMan bin: Enzyme classification > EC_1 oxidoreductases > EC_1.8 oxidoreductase acting on sulfur group of donor
Identifier: 50.1.8
Parent bin: Enzyme classification > EC_1 oxidoreductases
